Myo-inositol biosynthesis in Catharus fuscescens

Class: Polyol metabolism. Proteins placed by automatic annotation (unreviewed entries).

Sub-pathway: myo-inositol from D-glucose 6-phosphate
Step 1 of 2: inositol-3-phosphate synthase (EC 5.5.1.4). Genes: Isyna1a (CATFUS_R14752, A0A7L2D1S7)
  D-glucose 6-phosphate = 1D-myo-inositol 3-phosphate [RHEA:10716]
Step 2 of 2: inositol-phosphate phosphatase (EC 3.1.3.25). Genes: Impa2 (CATFUS_R01794, A0A7L2CV29)
  a myo-inositol phosphate + H2O = myo-inositol + phosphate [RHEA:24056]

Not placed at a step:
Other members. Genes: Impa1 (CATFUS_R06358, A0A7L2CYX8)
